# Protein degradation > 26S proteasome > regulatory particle > non-ATPase subunits > RPN9 regulatory component

Organism: Chondrus crispus
Source: MapMan bin assignment (Mercator4 X4, Ensembl Plants 39)

Genes assigned to this bin (1):
- CHC_T00005557001 (hypothetical protein)

Identifier: 19.2.2.2.8
Parent bin: Protein degradation > 26S proteasome > regulatory particle > non-ATPase subunits
